One subsystem of Path2Models BMID000000142014, a genome-scale metabolic model of Caldicellulosiruptor obsidiansis (strain ATCC BAA-2073 / strain OB47): 6 reactions and 18 genes.
The model assigns no subsystems; reactions are grouped by the KEGG pathway of their KEGG reaction, so a group may be only a fragment of its pathway. Arrows are two-way because the pipeline did not curate directions.

1. Succinate:ubiquinone oxidoreductase, EC 1.3.5.1
   succinate(2-) + Ubiquinone ⇌ Ubiquinol + fumarate(2-)  (intracellular)
   Genes: COB47_1860
   KEGG R02164

2. butanal:NADP+ oxidoreductase (CoA-acylating), EC 1.2.1.10, 1.2.1.57
   H(+) + butanoyl-CoA + NADPH ⇌ butanal + CoA + NADP(+)  (intracellular)
   KEGG R01173

3. R03545, EC 1.1.1.-
   H(+) + butanal + NADPH ⇌ butan-1-ol + NADP(+)  (intracellular)
   KEGG R03545

4. pyruvate:ferredoxin 2-oxidoreductase (CoA-acetylating), EC 1.2.7.-, 1.2.7.1
   H(+) + CO(2) + reduced ferredoxin + acetyl-CoA(4-) ⇌ CoA + oxidized ferredoxin + pyruvate  (intracellular)
   Genes: COB47_0807 or COB47_0808 or COB47_0809 or COB47_0810 or COB47_0875 or COB47_0876 or COB47_0651 or COB47_0652 or MetaCyc_GH1S_824_MONOMER or MetaCyc_GH1S_825_MONOMER or MetaCyc_GH1S_894_MONOMER
   KEGG R01196

5. pyruvate:pyruvate acetaldehydetransferase (decarboxylating), EC 2.2.1.6, 4.1.3.18
   H(+) + 2 pyruvate ⇌ CO(2) + 2-acetyllactate  (intracellular)
   Genes: COB47_0452 or COB47_0453 or COB47_0622 or MetaCyc_GH1S_460_MONOMER or MetaCyc_GH1S_461_MONOMER or MetaCyc_GH1S_632_MONOMER
   KEGG R00006, R00226

6. Acetyl-CoA:formate C-acetyltransferase, EC 1.97.1.4, 2.3.1.54
   CoA + pyruvate ⇌ acetyl-CoA(4-) + formate  (intracellular)
   Genes: COB47_0651 or COB47_0652 or COB47_0807 or COB47_0808 or COB47_0809 or COB47_0810 or COB47_0875 or COB47_0876
   KEGG R00212

Subsystem: Butanoate metabolism